Gut microbiome atlas model msp_0940: Galactose metabolism
Organism: unclassified Eggerthella (metagenomic species pangenome msp_0940)
4 reactions.
The model file names no subsystems; reactions are grouped by the subsystem or pathway that their identifiers have in BiGG, VMH, KEGG or MetaCyc, so a group may be only a fragment of its pathway.

1. UDPglucose 4-epimerase (rxn00214), EC 5.1.3.2
   UDP-glucose <=> UDP-galactose  (cytosol)

2. UDP-D-galactopyranose furanomutase (rxn00358), EC 5.4.99.9
   UDP-galactose <=> UDP-D-galacto-1,4-furanose  (cytosol)

3. Protein-N(pai)-phosphohistidine:N-Acetyl-D-galactosamine (rxn11878), EC 2.7.1.69
   H+ + N-Acetyl-D-chondrosamine + Protein N-pros-phosphohistidine => N-Acetyl-D-galactosamine 6-phosphate + Protein histidine  (cytosol)

4. Protein-N(pai)-phosphohistidine:D-Galactosamine (rxn11879), EC 2.7.1.69
   H+ + D-Chondrosamine + Protein N-pros-phosphohistidine => D-Galactosamine 6-phosphate + Protein histidine  (cytosol)